One subsystem of EMBL GEMs Streptomyces nodosus ATCC 14899, a genome-scale metabolic model of Streptomyces nodosus ATCC 14899: 24 reactions and 32 genes.
The model file names no subsystems; reactions are grouped by the subsystem or pathway that their identifiers have in BiGG, VMH, KEGG or MetaCyc, so a group may be only a fragment of its pathway.

reaction | equation | compartment | EC | gene rule | PMID
Glycerol-3-phosphate dehydrogenase (ubiquinone-8) | Glycerol 3-phosphate + Ubiquinone-8 => Dihydroxyacetone phosphate + Ubiquinol-8 | cytosol | - | CP978_RS07925 [WP_043438814_1] | -
Glycerol-3-phosphate dehydrogenase (demethylmenaquinone-8) | 2-Demethylmenaquinone 8 + Glycerol 3-phosphate => 2-Demethylmenaquinol 8 + Dihydroxyacetone phosphate | cytosol | 1.1.99.5 | CP978_RS07925 [WP_043438814_1] | -
Glucose dehydrogenase (ubiquinone-8 as acceptor) (periplasm) | Ubiquinone-8 [cytosol] + D-Glucose [periplasm] + H2O [periplasm] => Ubiquinol-8 [cytosol] + D-Gluconate [periplasm] + H+ [periplasm] | several | - | CP978_RS23690 [WP_052454253_1] | -
Hydrogenase (ubiquinone-8: 2 protons) | 2 H+ [cytosol] + H2 [cytosol] + Ubiquinone-8 [cytosol] => Ubiquinol-8 [cytosol] + 2 H+ [extracellular space] | several | - | CP978_RS04795 [WP_043437805_1] and CP978_RS04800 [WP_043437807_1] | -
Hydrogenase (ubiquinone-8: 2 protons) (periplasm) | 2 H+ [cytosol] + H2 [cytosol] + Ubiquinone-8 [cytosol] => Ubiquinol-8 [cytosol] + 2 H+ [periplasm] | several | - | CP978_RS04795 [WP_043437805_1] and CP978_RS04800 [WP_043437807_1] | -
Hydrogenase (Demethylmenaquinone-8: 2 protons) | 2-Demethylmenaquinone 8 [cytosol] + 2 H+ [cytosol] + H2 [cytosol] => 2-Demethylmenaquinol 8 [cytosol] + 2 H+ [extracellular space] | several | 1.18.99.1 | CP978_RS04795 [WP_043437805_1] and CP978_RS04800 [WP_043437807_1] | -
Hydrogenase (Demethylmenaquinone-8: 2 protons) (periplasm) | 2-Demethylmenaquinone 8 [cytosol] + 2 H+ [cytosol] + H2 [cytosol] => 2-Demethylmenaquinol 8 [cytosol] + 2 H+ [periplasm] | several | 1.18.99.1 | CP978_RS04795 [WP_043437805_1] and CP978_RS04800 [WP_043437807_1] | -
L-Lactate dehydrogenase (ubiquinone) | L-Lactate + Ubiquinone-8 => Pyruvate + Ubiquinol-8 | cytosol | 1.1.2.3 | CP978_RS04500 [WP_043437704_1] and CP978_RS04505 [WP_043437706_1] and CP978_RS04510 [WP_043437707_1] | -
Pyruvate oxidase | H2O + Pyruvate + Ubiquinone-8 => Acetate + CO2 + Ubiquinol-8 | cytosol | - | CP978_RS26660 [WP_043444950_1] | -
NADH dehydrogenase (ubiquinone-8 ) | H+ + Nicotinamide adenine dinucleotide - reduced + Ubiquinone-8 => Nicotinamide adenine dinucleotide + Ubiquinol-8 | cytosol | - | CP978_RS33310 [WP_043447245_1] | -
NADH dehydrogenase (demethylmenaquinone-8 & 0 protons) | 2-Demethylmenaquinone 8 + H+ + Nicotinamide adenine dinucleotide - reduced => 2-Demethylmenaquinol 8 + Nicotinamide adenine dinucleotide | cytosol | - | CP978_RS33310 [WP_043447245_1] | -
NADPH Quinone Reductase (Ubiquinone-8) | H+ + Nicotinamide adenine dinucleotide phosphate - reduced + Ubiquinone-8 => Nicotinamide adenine dinucleotide phosphate + Ubiquinol-8 | cytosol | - | CP978_RS33815 [WP_043447428_1] or CP978_RS34580 [WP_043447705_1] | -
Nitrate reductase (Ubiquinol-8) | 2 H+ [cytosol] + Nitrate [cytosol] + Ubiquinol-8 [cytosol] => H2O [cytosol] + Nitrite [cytosol] + Ubiquinone-8 [cytosol] + 2 H+ [extracellular space] | several | - | narH [WP_043436972_1] and CP978_RS33950 [WP_043447479_1] and narI [WP_043447489_1] and narJ [WP_052453921_1] | -
QRr | H+ + Nicotinamide adenine dinucleotide phosphate - reduced + Ubiquinone => Nicotinamide adenine dinucleotide phosphate + Ubiquinol | cytosol | - | CP978_RS17735 [WP_043442141_1] | -
Thioredoxin reductase (NADPH) | H+ + Nicotinamide adenine dinucleotide phosphate - reduced + Oxidized thioredoxin => Nicotinamide adenine dinucleotide phosphate + Reduced thioredoxin | cytosol | 1.8.1.9 | CP978_RS05050 [WP_043437876_1] or trxA [WP_043437903_1] or trxB [WP_043442011_1] or CP978_RS05725 [WP_043448225_1] or CP978_RS34610 [WP_079162462_1] | -
CYO1a | 2 H+ [cytosol] + 2 Ferricytochrome c [cytosol] + Ubiquinol [cytosol] => 2 H+ [extracellular space] + 2 Ferrocytochrome c C42H53FeN8O6S2 [cytosol] + Ubiquinone [cytosol] | several | - | qcrB [WP_043439683_1] and qcrA [WP_043439686_1] and qcrC [WP_043439688_1] | -
CYO1b | 0.5 O2 + 2 Ferrocytochrome c C42H53FeN8O6S2 => H2O + 2 Ferricytochrome c | cytosol | - | ctaE [WP_043439689_1] and ctaD [WP_043439696_1] and ctaC [WP_043439699_1] and WP_052454067.1 | -
Cytochrome oxidase bd (menaquinol-8: 2 protons) (periplasm) | 2 H+ [cytosol] + Menaquinol 8 [cytosol] + 0.5 O2 [cytosol] => H2O [cytosol] + Menaquinone 8 [cytosol] + 2 H+ [periplasm] | several | - | CP978_RS16745 [WP_043441761_1] and cydB [WP_043441925_1] and CP978_RS17180 [WP_043441927_1] and WP_052454578.1 | -
Glycerol-3-phosphate dehydrogenase (menaquinone-8) | Glycerol 3-phosphate + Menaquinone 8 => Dihydroxyacetone phosphate + Menaquinol 8 | cytosol | - | CP978_RS07925 [WP_043438814_1] | -
Nitrate reductase (Menaquinol-8) | 2 H+ [cytosol] + Menaquinol 8 [cytosol] + Nitrate [cytosol] => H2O [cytosol] + Menaquinone 8 [cytosol] + Nitrite [cytosol] + 2 H+ [extracellular space] | several | - | narH [WP_043436972_1] and CP978_RS33950 [WP_043447479_1] and narI [WP_043447489_1] and narJ [WP_052453921_1] | -
Hydrogenase (menaquinone8: 2 protons) (periplasm) | 2 H+ [cytosol] + H2 [cytosol] + Menaquinone 8 [cytosol] => Menaquinol 8 [cytosol] + 2 H+ [periplasm] | several | - | CP978_RS04795 [WP_043437805_1] and CP978_RS04800 [WP_043437807_1] | -
Tetrathionate Dehydrogenase menaquinone 8  periplasm | Menaquinol 8 [cytosol] + Tetrathionate [periplasm] => Menaquinone 8 [cytosol] + 2 H+ [periplasm] + 2 Thiosulfate [periplasm] | several | - | - | -
L-Lactate dehydrogenase (menaquinone) | L-Lactate + Menaquinone 8 => Menaquinol 8 + Pyruvate | cytosol | 1.1.2.3 | CP978_RS04500 [WP_043437704_1] and CP978_RS04505 [WP_043437706_1] and CP978_RS04510 [WP_043437707_1] | -
NADH dehydrogenase (menaquinone-8 & 0 protons) | H+ + Menaquinone 8 + Nicotinamide adenine dinucleotide - reduced => Menaquinol 8 + Nicotinamide adenine dinucleotide | cytosol | - | CP978_RS33310 [WP_043447245_1] | -

Subsystem: Oxidative Phosphorylation